Selenocysteinyl-tRNA(Sec) biosynthesis in Oceanobacillus sojae

Class: Aminoacyl-tRNA biosynthesis. Proteins placed by automatic annotation (unreviewed entries).

Sub-pathway: L-seryl-tRNA(Sec) from L-serine and tRNA(Sec)
Step 1 of 1: serine--tRNA ligase (EC 6.1.1.11). Genes: serS (OSO01_44310, A0A511ZQG8)
  tRNA(Sec) + L-serine + ATP = L-seryl-tRNA(Sec) + AMP + diphosphate + H(+) [RHEA:42580]
  tRNA(Ser) + L-serine + ATP = L-seryl-tRNA(Ser) + AMP + diphosphate + H(+) [RHEA:12292]
